Protein sumoylation in Cotesia typhae

Class: Protein modification. Proteins placed by automatic annotation (unreviewed entries).

Other members. Genes: G9C98_006956 (A0A8J5QMA2)
